Gut microbiome atlas model msp_0348: Reactions with no subsystem (part 1 of 2)
Organism: unclassified Catabacter (metagenomic species pangenome msp_0348)
403 reactions.

1. Triphosphate phosphohydrolase (rxn00106), EC 3.6.1.25, 3.6.1.1
   Phosphate + PPi => H2O + Triphosphate  (cytosol)

2. ATP:polyphosphate phosphotransferase (rxn00104), EC 2.7.4.1
   ADP + H+ + Triphosphate => ATP + PPi  (cytosol)

3. adenylate kinase (Inorganic triphosphate) (rxn10052), EC 2.7.4.3
   AMP + H+ + Triphosphate <=> ADP + PPi  (cytosol)

4. Adenosine 3',5'-bisphosphate 3'(2')-phosphohydrolase (rxn00137), EC 3.1.3.7
   H2O + Adenosine 3-5-bisphosphate => Phosphate + AMP + H+  (cytosol)

5. S-Adenosyl-L-homocysteine aminohydrolase (rxn00142), EC 3.5.4.28
   NH3 + S-Inosyl-L-homocysteine => H2O + S-Adenosyl-homocysteine + H+  (cytosol)

6. uroporphyrinogen methyltransferase (rxn09557), EC 2.1.1.107
   2 S-Adenosyl-L-methionine + UroporphyrinogenIII <=> 2 S-Adenosyl-homocysteine + 4 H+ + Sirohydrochlorin  (cytosol)

7. sirohydrochlorin ferrochelatase (rxn12221)
   Fe2+ + Sirohydrochlorin <=> 2 H+ + Siroheme  (cytosol)

8. Biomass_Bacteria
   54.613 H2O + 59.98 ATP + 0.001787 NAD + 4.5e-05 NADH + 0.000335 NADPH + 0.000112 NADP + 0.000168 CoA + 0.01128 NH3 + 0.000223 FAD + 0.000223 Pyridoxal phosphate + 0.000223 S-Adenosyl-L-methionine + 0.000279 Acetyl-CoA + 0.2557 L-Glutamate + 0.000223 Heme + 0.003008 Mn2+ + 0.5953 Glycine + 0.003008 Zn2+ + 0.4991 L-Alanine + 0.2091 GTP + 0.3334 L-Lysine + 0.2342 L-Aspartate + 0.000223 GSH + 0.00376 Sulfate + 0.2874 L-Arginine + 0.1298 CTP + 0.2557 L-Glutamine + 0.2097 L-Serine + 0.000223 TPP + 0.003008 Cu2+ + 0.1493 L-Methionine + 0.1401 UTP + 0.004512 Ca2+ + 0.05523 L-Tryptophan + 0.18 L-Phenylalanine + 0.134 L-Tyrosine + 3.1e-05 Malonyl-CoA + 9.8e-05 Succinyl-CoA + 0.08899 L-Cysteine + 0.000223 Tetrahydrofolate + 0.004512 Cl- + 0.4378 L-Leucine + 0.02481 dATP + 0.03327 Putrescine + 0.0921 L-Histidine + 0.000223 5-10-Methylenetetrahydrofolate + 0.2148 L-Proline + 0.2342 L-Asparagine + 0.003008 Co2+ + 0.4119 L-Valine + 0.2465 L-Threonine + 0.000223 10-Formyltetrahydrofolate + 0.000223 Chorismate + 0.000223 Riboflavin + 0.02561 dGTP + 0.007519 Mg + 0.006744 Spermidine + 0.2823 L-Isoleucine + 0.000223 5-Methyltetrahydrofolate + 0.02561 dCTP + 0.02481 TTP + 0.000223 Siroheme + 5.5e-05 Bactoprenyl diphosphate + 0.006767 Fe2+ + 0.006767 fe3 + 0.001345 two linked disacharide tripeptide murein units (uncrosslinked, middle of chain) + 0.000605 two disacharide linked murein units, tripeptide crosslinked tetrapeptide (A2pm->D-ala) (middle of chain) + 0.005381 two linked disacharide tetrapeptide murein units (uncrosslinked, middle of chain) + 0.005448 two disacharide linked murein units, tetrapeptide corsslinked tetrapeptide (A2pm->D-ala) (middle of chain) + 0.000673 three disacharide linked murein units (tetrapeptide crosslinked tetrapeptide (A2pm->D-ala) & tetrapeptide corsslinked tetrapeptide (A2pm->D-ala)) (middle of chain) => 59.81 ADP + 58.8062 Phosphate + 0.7498 PPi + 59.81 H+ + Biomass  (cytosol)

9. Acetamide amidohydrolase (rxn00231), EC 3.5.1.4
   H2O + Acetamide => NH3 + Acetate  (cytosol)

10. D-Mannitol-1-phosphate:NAD+ 5-oxidoreductase (rxn00546), EC 1.1.1.17
   NAD + D-mannitol-1-phosphate <=> NADH + H+ + D-fructose-6-phosphate  (cytosol)

11. CTP:D-fructose-6-phosphate 1-phosphotransferase (rxn00554), EC 2.7.1.11
   CTP + D-fructose-6-phosphate => CDP + D-fructose-1,6-bisphosphate  (cytosol)

12. CTP:pyruvate O2-phosphotransferase (rxn00411), EC 2.7.1.40
   Phosphoenolpyruvate + CDP => Pyruvate + CTP  (cytosol)

13. Cystathionine L-homocysteine-lyase (deaminating) (rxn00950), EC 4.4.1.8
   H2O + Cystathionine <=> NH3 + Pyruvate + Homocysteine  (cytosol)

14. pyruvate:[dihydrolipoyllysine-residue (rxn01242), EC 1.2.4.1
   Pyruvate + H+ + Lipoamide => CO2 + S-Acetyldihydrolipoamide  (cytosol)

15. rxn05938, EC 1.2.7.1
   CoA + Pyruvate + Oxidizedferredoxin => CO2 + Acetyl-CoA + H+ + Reducedferredoxin  (cytosol)

16. Acetyl-CoA:maltose O-acetyltransferase (rxn01133), EC 2.3.1.79
   Acetyl-CoA + Maltose => CoA + Acetyl-maltose  (cytosol)

17. Acetyl-CoA:kanamycin-B N6'-acetyltransferase (rxn01379), EC 2.3.1.82
   Acetyl-CoA + Bekanamycin => CoA + H+ + N6'-Acetylkanamycin-B  (cytosol)

18. Acetyl-CoA:chloramphenicol O3-acetyltransferase (rxn02199), EC 2.3.1.28
   Acetyl-CoA + Chloramphenicol => CoA + Chloramphenicol 3-acetate  (cytosol)

19. Acetyl-CoA:2-deoxystreptamine-antibiotic N3'-acetyltransferase (rxn06660), EC 2.3.1.81
   Acetyl-CoA + 2-Deoxystreptamine antibiotic => CoA + N3'-Acetyl-2-deoxystreptamine antibiotic  (cytosol)

20. Acetyl-CoA:carbon-dioxide ligase (ADP-forming) (rxn06673), EC 6.4.1.2
   Acetyl-CoA + Carboxybiotin-carboxyl-carrier protein => Malonyl-CoA + Holo-[carboxylase]  (cytosol)

21. biotin-carboxyl-carrier-protein:carbon-dioxide ligase (ADP-forming) (rxn06672), EC 6.3.4.14
   ATP + H2CO3 + Holo-[carboxylase] <=> ADP + Phosphate + H+ + Carboxybiotin-carboxyl-carrier protein  (cytosol)

22. D-glucose O-acetyltransferase (rxn08607), EC 2.3.1.79
   Acetyl-CoA + D-Glucose => CoA + 6-Acetyl-D-glucose  (cytosol)

23. Spermidine acetyltransferase (N8) (rxn09265), EC 2.3.1.57
   Acetyl-CoA + Spermidine => CoA + H+ + N8-Acetylspermidine  (cytosol)

24. Spermidine acetyltransferase (spermine) (rxn09949), EC 2.3.1.57
   2 Acetyl-CoA + Spermine => 2 CoA + 2 H+ + N1,N12-Diacetylspermine  (cytosol)

25. Enoyl-CoA hydratase/aldolase (rxn12676)
   H2O + 4-Coumaroyl-CoA <=> Acetyl-CoA + p-Hydroxybenzaldehyde  (cytosol)

26. 4-hydroxybenzoyl-CoA formation (rxn13207)
   H2O + NAD + CoA + 4-Coumaroyl-CoA <=> NADH + Acetyl-CoA + H+ + 4-hydroxybenoyl-CoA  (cytosol)

27. acetyl-CoA:phosphinothricin N-acetyltransferase (rxn14279), EC 2.3.1.183
   Acetyl-CoA + Phosphinothricin <=> CoA + N-Acetylphinothricin  (cytosol)

28. 4-hydroxybenzoate formation (rxn13208)
   H2O + 4-hydroxybenoyl-CoA <=> CoA + H+ + 4-Hydroxybenzoate  (cytosol)

29. 4-hydroxy-benzyl-alcohol dehydrogenase (rxn12239)
   NAD + 4-Hydroxy-benzylalcohol <=> NADH + H+ + p-Hydroxybenzaldehyde  (cytosol)

30. L-Glutamate:ferredoxin oxidoreductase (transaminating) (rxn05760), EC 1.4.7.1
   2 L-Glutamate + Oxidizedferredoxin <=> 2-Oxoglutarate + L-Glutamine + 2 H+ + Reducedferredoxin  (cytosol)

31. 4-Hydroxy-L-glutamate:2-oxoglutarate aminotransferase (rxn02339), EC 2.6.1.23, 2.6.1.1
   2-Oxoglutarate + 4-Hydroxy-L-glutamate <=> L-Glutamate + 4-Hydroxy-2-oxoglutarate  (cytosol)

32. 10-Formyltetrahydrofolate:L-glutamate ligase (ADP-forming) (rxn01210), EC 6.3.2.12, 6.3.2.17
   ATP + L-Glutamate + 10-Formyltetrahydrofolate => ADP + Phosphate + H+ + 10-Formyl-THF-L-glutamate  (cytosol)

33. 10-Formyltetrahydrofolyl L-glutamate:L-glutamate gamma-ligase (rxn06882), EC 6.3.2.17
   ATP + L-Glutamate + 10-Formyl-THF-L-glutamate => ADP + Phosphate + H+ + 10-Formyl-THF-polyglutamate  (cytosol)

34. (5-Glutamyl)-peptide:amino-acid 5-glutamyltransferase (rxn02792), EC 2.3.2.2
   L-Glutamate + H+ + L-3-Cyanoalanine => H2O + CO2 + gamma-Glutamyl-3-aminopropiononitrile  (cytosol)

35. (5-Glutamyl)-peptide:amino-acid 5-glutamyltransferase (rxn06528), EC 2.3.2.2
   H2O + R-S-Glutathione <=> L-Glutamate + R-S-Alanylglycine  (cytosol)

36. Oxalosuccinate:NADP+ oxidoreductase (decarboxylating) (rxn05794), EC 1.1.1.42
   NADPH + CO2 + 2-Oxoglutarate => NADP + 2 H+ + Oxalosuccinate  (cytosol)

37. 2-oxoglutarate synthase (rev) (rxn05939), EC 1.2.7.3
   CO2 + H+ + Succinyl-CoA + Reducedferredoxin <=> CoA + 2-Oxoglutarate + Oxidizedferredoxin  (cytosol)

38. rxn11732, EC 1.1.1.95
   NADH + 2-Oxoglutarate + H+ => NAD + 2-Hydroxyglutarate  (cytosol)

39. Reduced ferredoxin:H+ oxidoreductase (rxn05759), EC 1.12.7.2
   2 Oxidizedferredoxin + H2 => 2 H+ + 2 Reducedferredoxin  (cytosol)

40. Ferredoxin:NADP+ oxidoreductase (rxn05937), EC 1.18.1.2
   NADP + H+ + Reducedferredoxin <=> NADPH + Oxidizedferredoxin  (cytosol)

41. 2-oxobutanoate:ferredoxin 2-oxidoreductase (CoA-propionylating) (rxn05940), EC 1.2.7.1, 1.2.7.2
   CoA + 2-Oxobutyrate + Oxidizedferredoxin <=> CO2 + H+ + Propionyl-CoA + Reducedferredoxin  (cytosol)

42. 3-(indol-3-yl)pyruvate:ferredoxin oxidoreductase (rxn07193), EC 1.2.7.8
   CO2 + H+ + S-2-(Indol-3-yl)acetyl-CoA + Reducedferredoxin => CoA + Indolepyruvate + Oxidizedferredoxin  (cytosol)

43. PDH2 (rxn10951), EC 1.2.7.1
   CoA + Pyruvate + FMN + H+ => CO2 + Acetyl-CoA + FMNH2  (cytosol)

44. TMDSf (rxn11007), EC 2.1.1.45
   5-10-Methylenetetrahydrofolate + dUMP + FMNH2 <=> FMN + Tetrahydrofolate + dTMP  (cytosol)

45. 4-oxalcitromalate aldolase (rxn12707), EC 4.1.3.17
   4-oxalcitromalate <=> Pyruvate + Oxaloacetate  (cytosol)

46. Hypothetical enzyme (rxn13147)
   H2O + Pyruvate + Glyceraldehyde3-phosphate => Phosphate + CO2 + 1-Deoxy-D-xylulose  (cytosol)

47. thiazole synthesis from xylulose (rxn10816)
   L-Tyrosine + L-Cysteine + 1-Deoxy-D-xylulose => H2O + CO2 + NH3 + Pyruvate + 2 H+ + 4-Methyl-5--2-hydroxyethyl-thiazole + 4-Hydroxy-benzylalcohol  (cytosol)

48. rxn90004, EC 2.7.1.40
   Pyruvate + dCTP <=> Phosphoenolpyruvate + dCDP  (cytosol)

49. UTP:pyruvate O2-phosphotransferase (rxn00460), EC 2.7.1.40
   UDP + Phosphoenolpyruvate => Pyruvate + UTP  (cytosol)

50. rxn90005, EC 2.7.1.40
   Pyruvate + TTP <=> Phosphoenolpyruvate + dTDP  (cytosol)

51. ITP:pyruvate O2-phosphotransferase (rxn00517), EC 2.7.1.40
   Phosphoenolpyruvate + IDP => Pyruvate + ITP  (cytosol)

52. ITP:D-hexose 6-phosphotransferase (rxn00518), EC 2.7.1.1
   D-Glucose + ITP => D-glucose-6-phosphate + IDP  (cytosol)

53. D-Glucose-6-phosphate ketol-isomerase (rxn00558), EC 5.3.1.9
   D-glucose-6-phosphate <=> D-fructose-6-phosphate  (cytosol)

54. UTP:D-fructose-6-phosphate 1-phosphotransferase (rxn00556), EC 2.7.1.11
   UTP + D-fructose-6-phosphate => UDP + D-fructose-1,6-bisphosphate  (cytosol)

55. ITP:D-fructose-6-phosphate 1-phosphotransferase (rxn00557), EC 2.7.1.11
   ITP + D-fructose-6-phosphate => IDP + D-fructose-1,6-bisphosphate  (cytosol)

56. ITP:D-hexose 6-phosphotransferase (rxn02043), EC 2.7.1.1
   ITP + D-Hexose <=> IDP + D-Hexose 6-phosphate  (cytosol)

57. adentylate kinase (ITP) (rxn08067), EC 2.7.4.3
   AMP + ITP <=> ADP + IDP  (cytosol)

58. D-Mannose-6-phosphate ketol-isomerase (rxn00559), EC 5.3.1.8
   D-mannose-6-phosphate <=> D-fructose-6-phosphate  (cytosol)

59. ITP:D-hexose 6-phosphotransferase (rxn00635), EC 2.7.1.1
   ITP + D-Fructose => D-fructose-6-phosphate + IDP  (cytosol)

60. ITP:D-hexose 6-phosphotransferase (rxn00976), EC 2.7.1.1
   ITP + D-Mannose => IDP + D-mannose-6-phosphate  (cytosol)

61. ITP:Sedoheptulose 7-phosphate 1-phosphotransferase (rxn01348), EC 2.7.1.11
   ITP + Sedoheptulose7-phosphate => IDP + Sedoheptulose 1,7-bisphosphate  (cytosol)

62. ITP:D-hexose 6-phosphotransferase (rxn01442), EC 2.7.1.1
   ITP + GLUM => IDP + D-Glucosamine phosphate  (cytosol)

63. ITP:D-hexose 6-phosphotransferase (rxn02059), EC 2.7.1.1
   ITP + Sorbitol => IDP + Sorbitol 6-phosphate  (cytosol)

64. UTP:Sedoheptulose 7-phosphate 1-phosphotransferase (rxn01347), EC 2.7.1.11
   UTP + Sedoheptulose7-phosphate => UDP + Sedoheptulose 1,7-bisphosphate  (cytosol)

65. UDP-N-acetylglucosamine diphosphorylase (rxn09486), EC 2.7.7.23
   UTP + N-Acetyl-D-glucosamine1-phosphate <=> PPi + UDP-N-acetyl-D-galactosamine  (cytosol)

66. UDP-N-acetyl-D-galactosamine pyrophosphohydrolase (periplasm) (rxn09340), EC 3.6.1.45
   H2O + UDP-N-acetyl-D-galactosamine => UMP + N-Acetyl-D-galactosamine 1-phosphate  (cytosol)

67. UDPMurAc(oyl-L-Ala-D-gamma-Glu-L-Lys-D-Ala-D-Ala):undecaprenyl- (rxn03902), EC 2.7.8.13
   Undecaprenylphosphate + UDP-N-acetylmuramoyl-L-alanyl-D-glutamyl-L-lysyl-D-alanyl-D-alanine <=> UMP + N-acetylmuramoyl-L-alanyl-D-glutamyl-L-lysyl-D-alanyl-D-alanine-diphosphoundecaprenol  (cytosol)

68. UDP-N-acetylglucosamine-N-acetylmuramyl-(pentapeptide)pyrophosphoryl-undecaprenol N-acetylglucosamine transferase (rxn03405), EC 2.4.1.227
   UDP-N-acetylglucosamine + N-acetylmuramoyl-L-alanyl-D-glutamyl-L-lysyl-D-alanyl-D-alanine-diphosphoundecaprenol <=> UDP + Undecaprenyl-diphospho-N-acetylmuramoyl-(N-acetylglucosamine)-L-alanyl-D-glutamyl-L-lysyl-D-alanyl-D-alanine  (cytosol)

69. Undecaprenyl-diphospho-N-acetylmuramoyl-(N-acetylglucosamine)- (rxn03406), EC 6.3.1.2
   ATP + NH3 + Undecaprenyl-diphospho-N-acetylmuramoyl-(N-acetylglucosamine)-L-alanyl-D-glutamyl-L-lysyl-D-alanyl-D-alanine => ADP + Phosphate + H+ + Undecaprenyl-diphospho-N-acetylmuramoyl-(N-acetylglucosamine)-L-alanyl-D-glutaminyl-L-lysyl-D-alanyl-D-alanine  (cytosol)

70. N-acetyl-D-galactosamine 1-phosphatase (periplasm) (rxn08035), EC 3.1.3.10
   H2O + N-Acetyl-D-galactosamine 1-phosphate => Phosphate + H+ + N-Acetyl-D-chondrosamine  (cytosol)

71. CTP:Sedoheptulose 7-phosphate 1-phosphotransferase (rxn01346), EC 2.7.1.11
   CTP + Sedoheptulose7-phosphate => CDP + Sedoheptulose 1,7-bisphosphate  (cytosol)

72. CDP-diacylglycerol synthetase (n-C12:0) (rxn08306), EC 2.7.7.41
   CTP + 1,2-didodecanoyl-sn-glycerol 3-phosphate <=> PPi + CDP-1,2-didodecanoylglycerol  (cytosol)

73. Phosphatidylglycerol synthase (n-C12:0) (rxn09108), EC 2.7.8.5
   Glycerol-3-phosphate + CDP-1,2-didodecanoylglycerol <=> CMP + Phosphatidylglycerophosphate didodecanoyl  (cytosol)

74. CDP-diacylglycerol synthetase (n-C14:0) (rxn08307), EC 2.7.7.41
   CTP + 1,2-ditetradecanoyl-sn-glycerol 3-phosphate <=> PPi + CDP-1,2-ditetradecanoylglycerol  (cytosol)

75. Phosphatidylglycerol synthase (n-C14:0) (rxn09109), EC 2.7.8.5
   Glycerol-3-phosphate + CDP-1,2-ditetradecanoylglycerol <=> CMP + Phosphatidylglycerophosphate ditetradecanoyl  (cytosol)

76. CDP-diacylglycerol synthetase (n-C14:1) (rxn08308), EC 2.7.7.41
   CTP + 1,2-ditetradec-7-enoyl-sn-glycerol 3-phosphate <=> PPi + CDP-1,2-ditetradec-7-enoylglycerol  (cytosol)

77. Phosphatidylglycerol synthase (n-C14:1) (rxn09110), EC 2.7.8.5
   Glycerol-3-phosphate + CDP-1,2-ditetradec-7-enoylglycerol <=> CMP + Phosphatidylglycerophosphate ditetradec-7-enoyl  (cytosol)

78. CDP-diacylglycerol synthetase (n-C16:0) (rxn08309), EC 2.7.7.41
   CTP + 1,2-dihexadecanoyl-sn-glycerol 3-phosphate <=> PPi + CDP-1,2-dihexadecanoylglycerol  (cytosol)

79. Phosphatidylglycerol synthase (n-C16:0) (rxn09111), EC 2.7.8.5
   Glycerol-3-phosphate + CDP-1,2-dihexadecanoylglycerol => CMP + Phosphatidylglycerophosphate dihexadecanoyl  (cytosol)

80. CDP-diacylglycerol synthetase (n-C16:1) (rxn08310), EC 2.7.7.41
   CTP + 1,2-dihexadec-9-enoyl-sn-glycerol 3-phosphate <=> PPi + CDP-1,2-dihexadec-9-enoylglycerol  (cytosol)

81. Phosphatidylglycerol synthase (n-C16:1) (rxn09112), EC 2.7.8.5
   Glycerol-3-phosphate + CDP-1,2-dihexadec-9-enoylglycerol <=> CMP + Phosphatidylglycerophosphate dihexadec-9-enoyl  (cytosol)

82. CDP-diacylglycerol synthetase (n-C18:0) (rxn08311), EC 2.7.7.41
   CTP + 1,2-dioctadecanoyl-sn-glycerol 3-phosphate <=> PPi + CDP-1,2-dioctadecanoylglycerol  (cytosol)

83. Phosphatidylglycerol synthase (n-C18:0) (rxn09113), EC 2.7.8.5
   Glycerol-3-phosphate + CDP-1,2-dioctadecanoylglycerol <=> CMP + Phosphatidylglycerophosphate dioctadecanoyl  (cytosol)

84. CDP-diacylglycerol synthetase (n-C18:1) (rxn08312), EC 2.7.7.41
   CTP + 1,2-dioctadec-11-enoyl-sn-glycerol 3-phosphate <=> PPi + CDP-1,2-dioctadec-11-enoylglycerol  (cytosol)

85. Phosphatidylglycerol synthase (n-C18:1) (rxn09114), EC 2.7.8.5
   Glycerol-3-phosphate + CDP-1,2-dioctadec-11-enoylglycerol <=> CMP + Phosphatidylglycerophosphate dioctadec-11-enoyl  (cytosol)

86. ribonucleoside-triphosphate reductase (CTP) (flavodoxin) (rxn09237)
   CTP + flavodoxin (reduced) <=> H2O + dCTP + flavodoxin (oxidized)  (cytosol)

87. flavodoxin reductase (NADPH) (rxn08519), EC 1.18.1.2
   NADPH + H+ + flavodoxin (oxidized) <=> NADP + flavodoxin (reduced)  (cytosol)

88. ribonucleoside-triphosphate reductase (ATP) (flavodoxin) (rxn09235)
   ATP + flavodoxin (reduced) <=> H2O + dATP + flavodoxin (oxidized)  (cytosol)

89. rxn90003, EC 2.7.2.3
   H+ + dATP + 3-Phosphoglycerate <=> dADP + 1,3-Bisphospho-D-glycerate  (cytosol)

90. rxn90002, EC 2.7.2.3
   H+ + 3-Phosphoglycerate + dGTP <=> 1,3-Bisphospho-D-glycerate + dGDP  (cytosol)

91. phosphopantothenate-cysteine ligase (rxn10003), EC 6.3.2.5
   CTP + L-Cysteine + 4-phosphopantothenate => Phosphate + H+ + CDP + (R)-4'-Phosphopantothenoyl-L-cysteine  (cytosol)

92. isoheptadecanoyl-phosphatidate cytidylyltransferase (rxn10220), EC 2.7.7.41
   CTP + 1,2-diisoheptadecanoyl-sn-glycerol 3-phosphate <=> PPi + CDP-1,2-diisoheptadecanoylglycerol  (cytosol)

93. isoheptadecanoyl-CDPdiacylglycerol:sn-glycerol-3-phosphate 3-phosphatidyltransferase (rxn10259), EC 2.7.8.5
   Glycerol-3-phosphate + CDP-1,2-diisoheptadecanoylglycerol => CMP + Diisoheptadecanoylphosphatidylglycerophosphate  (cytosol)

94. anteisoheptadecanoyl-phosphatidate cytidylyltransferase (rxn10221), EC 2.7.7.41
   CTP + 1,2-dianteisoheptadecanoyl-sn-glycerol 3-phosphate <=> PPi + CDP-1,2-dianteisoheptadecanoylglycerol  (cytosol)

95. anteisoheptadecanoyl-CDPdiacylglycerol:sn-glycerol-3-phosphate 3-phosphatidyltransferase (rxn10260), EC 2.7.8.5
   Glycerol-3-phosphate + CDP-1,2-dianteisoheptadecanoylglycerol => CMP + Dianteisoheptadecanoylphosphatidylglycerophosphate  (cytosol)

96. isotetradecanoyl-phosphatidate cytidylyltransferase (rxn10222), EC 2.7.7.41
   CTP + 1,2-diisotetradecanoyl-sn-glycerol 3-phosphate <=> PPi + CDP-1,2-diisotetradecanoylglycerol  (cytosol)

97. isotetradecanoyl-CDPdiacylglycerol:sn-glycerol-3-phosphate 3-phosphatidyltransferase (rxn10261), EC 2.7.8.5
   Glycerol-3-phosphate + CDP-1,2-diisotetradecanoylglycerol => CMP + Diisotetradecanoylphosphatidylglycerophosphate  (cytosol)

98. isopentadecanoyl-phosphatidate cytidylyltransferase (rxn10223), EC 2.7.7.41
   CTP + 1,2-diisopentadecanoyl-sn-glycerol 3-phosphate <=> PPi + CDP-1,2-diisopentadecanoylglycerol  (cytosol)

99. isopentadecanoyl-CDPdiacylglycerol:sn-glycerol-3-phosphate 3-phosphatidyltransferase (rxn10262), EC 2.7.8.5
   Glycerol-3-phosphate + CDP-1,2-diisopentadecanoylglycerol => CMP + Diisopentadecanoylphosphatidylglycerophosphate  (cytosol)

100. anteisopentadecanoyl-phosphatidate cytidylyltransferase (rxn10224), EC 2.7.7.41
   CTP + 1,2-dianteisopentadecanoyl-sn-glycerol 3-phosphate <=> PPi + CDP-1,2-dianteisopentadecanoylglycerol  (cytosol)

101. anteisopentadecanoyl-CDPdiacylglycerol:sn-glycerol-3-phosphate 3-phosphatidyltransferase (rxn10263), EC 2.7.8.5
   Glycerol-3-phosphate + CDP-1,2-dianteisopentadecanoylglycerol => CMP + Dianteisopentadecanoylphosphatidylglycerophosphate  (cytosol)

102. isohexadecanoyl-phosphatidate cytidylyltransferase (rxn10225), EC 2.7.7.41
   CTP + 1,2-diisohexadecanoyl-sn-glycerol 3-phosphate <=> PPi + CDP-1,2-diisohexadecanoylglycerol  (cytosol)

103. isohexadecanoyl-CDPdiacylglycerol:sn-glycerol-3-phosphate 3-phosphatidyltransferase (rxn10264), EC 2.7.8.5
   Glycerol-3-phosphate + CDP-1,2-diisohexadecanoylglycerol => CMP + Diisohexadecanoylphosphatidylglycerophosphate  (cytosol)

104. ATP:D-fructose 6-phosphotransferase (rxn00547), EC 2.7.1.1, 2.7.1.4
   ATP + D-Fructose => ADP + D-fructose-6-phosphate  (cytosol)

105. trans-1,2-dihydrobenzene-1,2-diol:NADP+ oxidoreductase (rxn00585), EC 1.3.1.20
   NADP + trans-1,2-Dihydrobenzene-1,2-diol => NADPH + H+ + Catechol  (cytosol)

106. Glycerophosphodiester glycerophosphohydrolase (rxn00622), EC 3.1.4.46
   H2O + Glycerophosphodiester => Alcohol + Glycerol-3-phosphate  (cytosol)

107. G3POA_BS (rxn05269), EC 2.3.1.15
   Glycerol-3-phosphate + 0.1 Palmitoyl-CoA + 0.03 strcoa + 0.03 Myristoyl-CoA + 0.07 fa11coa + 0.17 fa12coa + 0.01 fa1coa + 0.2 fa3coa + 0.34 fa4coa + 0.05 fa6coa <=> CoA + 0.01 1ag3p_BS  (cytosol)

108. glycerol-3-phosphate O-acyltransferase (rxn10410), EC 2.3.1.15
   Glycerol-3-phosphate + 0.1 Palmitoyl-CoA + 0.03 strcoa + 0.03 Myristoyl-CoA + 0.07 Iso-C17:0 CoA + 0.17 Anteiso-C17:0 CoA + 0.01 Iso-C14:0 CoA + 0.2 Iso-C15:0 CoA + 0.34 Anteiso-C15:0 CoA + 0.05 Iso-C16:0 CoA <=> CoA + 0.01 1ag3p_BS  (cytosol)

109. glycerol-3-phosphate acyltransferase (C12:0) (rxn08546), EC 2.3.1.15
   Glycerol-3-phosphate + Dodecanoyl-ACP => ACP + 1-dodecanoyl-sn-glycerol 3-phosphate  (cytosol)

110. 1-tetradec-7-enoyl-sn-glycerol 3-phosphate O-acyltransferase (n-C14:1) (rxn08085), EC 2.3.1.51
   Tetradecenoyl-ACP + 1-tetradec-7-enoyl-sn-glycerol 3-phosphate <=> ACP + 1,2-ditetradec-7-enoyl-sn-glycerol 3-phosphate  (cytosol)

111. 1-octadec-7-enoyl-sn-glycerol 3-phosphate O-acyltransferase (n-C18:1) (rxn08089), EC 2.3.1.51
   Octadecenoyl-ACP + 1-octadec-11-enoyl-sn-glycerol 3-phosphate <=> ACP + 1,2-dioctadec-11-enoyl-sn-glycerol 3-phosphate  (cytosol)

112. glycerol-3-phosphate acyltransferase (C14:1) (rxn08548), EC 2.3.1.15
   Glycerol-3-phosphate + Tetradecenoyl-ACP <=> ACP + 1-tetradec-7-enoyl-sn-glycerol 3-phosphate  (cytosol)

113. glycerol-3-phosphate acyltransferase (C18:1) (rxn08552), EC 2.3.1.15
   Glycerol-3-phosphate + Octadecenoyl-ACP <=> ACP + 1-octadec-11-enoyl-sn-glycerol 3-phosphate  (cytosol)

114. Lysophospholipase L1 (2-acylglycerophosphotidate, n-C18:1) (periplasm) (rxn08802), EC 3.1.1.5
   H2O + 1-octadec-11-enoyl-sn-glycerol 3-phosphate => H+ + Glycerol-3-phosphate + octadecenoate  (cytosol)

115. glycerol-3-phosphate acyltransferase (C14:0) (rxn08547), EC 2.3.1.15
   Glycerol-3-phosphate + Myristoyl-ACP => ACP + 1-tetradecanoyl-sn-glycerol 3-phosphate  (cytosol)

116. 1-tetradecanoyl-sn-glycerol 3-phosphate O-acyltransferase (n-C14:0) (rxn08084), EC 2.3.1.51
   Myristoyl-ACP + 1-tetradecanoyl-sn-glycerol 3-phosphate => ACP + 1,2-ditetradecanoyl-sn-glycerol 3-phosphate  (cytosol)

117. Lysophospholipase L1 (2-acylglycerophosphotidate, n-C14:0) (periplasm) (rxn08797), EC 3.1.1.5
   H2O + 1-tetradecanoyl-sn-glycerol 3-phosphate => H+ + Glycerol-3-phosphate + Myristic acid  (cytosol)

118. glycerol-3-phosphate acyltransferase (C16:0) (rxn08549), EC 2.3.1.15
   Glycerol-3-phosphate + Palmitoyl-ACP => ACP + 1-hexadecanoyl-sn-glycerol 3-phosphate  (cytosol)

119. 1-hexadecanoyl-sn-glycerol 3-phosphate O-acyltransferase (n-C16:0) (rxn08086), EC 2.3.1.51
   Palmitoyl-ACP + 1-hexadecanoyl-sn-glycerol 3-phosphate => ACP + 1,2-dihexadecanoyl-sn-glycerol 3-phosphate  (cytosol)

120. Lysophospholipase L1 (2-acylglycerophosphotidate, n-C16:0) (periplasm) (rxn08799), EC 3.1.1.5
   H2O + 1-hexadecanoyl-sn-glycerol 3-phosphate => H+ + Glycerol-3-phosphate + Palmitate  (cytosol)

121. glycerol-3-phosphate acyltransferase (C16:1) (rxn08550), EC 2.3.1.15
   Glycerol-3-phosphate + Hexadecenoyl-ACP => ACP + 1-hexadec-9-enoyl-sn-glycerol 3-phosphate  (cytosol)

122. 1-hexadec-7-enoyl-sn-glycerol 3-phosphate O-acyltransferase (n-C16:1) (rxn08087), EC 2.3.1.51
   Hexadecenoyl-ACP + 1-hexadec-9-enoyl-sn-glycerol 3-phosphate => ACP + 1,2-dihexadec-9-enoyl-sn-glycerol 3-phosphate  (cytosol)

123. Lysophospholipase L1 (2-acylglycerophosphotidate, n-C16:1) (periplasm) (rxn08800), EC 3.1.1.5
   H2O + 1-hexadec-9-enoyl-sn-glycerol 3-phosphate => H+ + Glycerol-3-phosphate + hexadecenoate  (cytosol)

124. glycerol-3-phosphate acyltransferase (C18:0) (rxn08551), EC 2.3.1.15
   Glycerol-3-phosphate + Octadecanoyl-ACP => ACP + 1-octadecanoyl-sn-glycerol 3-phosphate  (cytosol)

125. 1-octadecanoyl-sn-glycerol 3-phosphate O-acyltransferase (n-C18:0) (rxn08088), EC 2.3.1.51
   Octadecanoyl-ACP + 1-octadecanoyl-sn-glycerol 3-phosphate => ACP + 1,2-dioctadecanoyl-sn-glycerol 3-phosphate  (cytosol)

126. Lysophospholipase L1 (2-acylglycerophosphotidate, n-C18:0) (periplasm) (rxn08801), EC 3.1.1.5
   H2O + 1-octadecanoyl-sn-glycerol 3-phosphate => H+ + Glycerol-3-phosphate + ocdca  (cytosol)

127. palmitoyl-glycerol-3-phosphate O-acyltransferase (rxn10202), EC 2.3.1.15
   Glycerol-3-phosphate + Palmitoyl-CoA => CoA + 1-hexadecanoyl-sn-glycerol 3-phosphate  (cytosol)

128. palmitoyl-1-acylglycerol-3-phosphate O-acyltransferase (rxn10211), EC 2.3.1.51
   Palmitoyl-CoA + 1-hexadecanoyl-sn-glycerol 3-phosphate => CoA + 1,2-dihexadecanoyl-sn-glycerol 3-phosphate  (cytosol)

129. myristoyl-glycerol-3-phosphate O-acyltransferase (rxn10203), EC 2.3.1.15
   Glycerol-3-phosphate + Myristoyl-CoA => CoA + 1-tetradecanoyl-sn-glycerol 3-phosphate  (cytosol)

130. myristoyl-1-acylglycerol-3-phosphate O-acyltransferase (rxn10212), EC 2.3.1.51
   Myristoyl-CoA + 1-tetradecanoyl-sn-glycerol 3-phosphate => CoA + 1,2-ditetradecanoyl-sn-glycerol 3-phosphate  (cytosol)

131. isoheptadecanoyl-glycerol-3-phosphate O-acyltransferase (rxn10205), EC 2.3.1.15
   Glycerol-3-phosphate + fa11coa => CoA + 1-isoheptadecanoyl-sn-glycerol 3-phosphate  (cytosol)

132. isoheptadecanoyl-1-acylglycerol-3-phosphate O-acyltransferase (rxn10214), EC 2.3.1.51
   fa11coa + 1-isoheptadecanoyl-sn-glycerol 3-phosphate => CoA + 1,2-diisoheptadecanoyl-sn-glycerol 3-phosphate  (cytosol)

133. anteisoheptadecanoyl-glycerol-3-phosphate O-acyltransferase (rxn10206), EC 2.3.1.15
   Glycerol-3-phosphate + fa12coa => CoA + 1-anteisoheptadecanoyl-sn-glycerol 3-phosphate  (cytosol)

134. anteisoheptadecanoyl-1-acylglycerol-3-phosphate O-acyltransferase (rxn10215), EC 2.3.1.51
   fa12coa + 1-anteisoheptadecanoyl-sn-glycerol 3-phosphate => CoA + 1,2-dianteisoheptadecanoyl-sn-glycerol 3-phosphate  (cytosol)

135. isotetradecanoyl-glycerol-3-phosphate O-acyltransferase (rxn10207), EC 2.3.1.15
   Glycerol-3-phosphate + fa1coa => CoA + 1-isotetradecanoyl-sn-glycerol 3-phosphate  (cytosol)

136. isotetradecanoyl-1-acylglycerol-3-phosphate O-acyltransferase (rxn10216), EC 2.3.1.51
   fa1coa + 1-isotetradecanoyl-sn-glycerol 3-phosphate => CoA + 1,2-diisotetradecanoyl-sn-glycerol 3-phosphate  (cytosol)

137. isopentadecanoyl-glycerol-3-phosphate O-acyltransferase (rxn10208), EC 2.3.1.15
   Glycerol-3-phosphate + fa3coa => CoA + 1-isopentadecanoyl-sn-glycerol 3-phosphate  (cytosol)

138. isopentadecanoyl-1-acylglycerol-3-phosphate O-acyltransferase (rxn10217), EC 2.3.1.51
   fa3coa + 1-isopentadecanoyl-sn-glycerol 3-phosphate => CoA + 1,2-diisopentadecanoyl-sn-glycerol 3-phosphate  (cytosol)

139. anteisopentadecanoyl-glycerol-3-phosphate O-acyltransferase (rxn10209), EC 2.3.1.15
   Glycerol-3-phosphate + fa4coa => CoA + 1-anteisopentadecanoyl-sn-glycerol 3-phosphate  (cytosol)

140. anteisopentadecanoyl-1-acylglycerol-3-phosphate O-acyltransferase (rxn10218), EC 2.3.1.51
   fa4coa + 1-anteisopentadecanoyl-sn-glycerol 3-phosphate => CoA + 1,2-dianteisopentadecanoyl-sn-glycerol 3-phosphate  (cytosol)

141. isohexadecanoyl-glycerol-3-phosphate O-acyltransferase (rxn10210), EC 2.3.1.15
   Glycerol-3-phosphate + fa6coa => CoA + 1-isohexadecanoyl-sn-glycerol 3-phosphate  (cytosol)

142. isohexadecanoyl-1-acylglycerol-3-phosphate O-acyltransferase (rxn10219), EC 2.3.1.51
   fa6coa + 1-isohexadecanoyl-sn-glycerol 3-phosphate => CoA + 1,2-diisohexadecanoyl-sn-glycerol 3-phosphate  (cytosol)

143. stearoyl-1-acylglycerol-3-phosphate O-acyltransferase (rxn10213), EC 2.3.1.51
   strcoa + 1-octadecanoyl-sn-glycerol 3-phosphate => CoA + 1,2-dioctadecanoyl-sn-glycerol 3-phosphate  (cytosol)

144. Lysophospholipase L1 (2-acylglycerophosphotidate, n-C14:1) (periplasm) (rxn08798), EC 3.1.1.5
   H2O + 1-tetradec-7-enoyl-sn-glycerol 3-phosphate => H+ + Glycerol-3-phosphate + tetradecenoate  (cytosol)

145. 1-tetradecanoyl-sn-glycerol 3-phosphate O-acyltransferase (n-C12:0) (rxn08083), EC 2.3.1.51
   Dodecanoyl-ACP + 1-dodecanoyl-sn-glycerol 3-phosphate => ACP + 1,2-didodecanoyl-sn-glycerol 3-phosphate  (cytosol)

146. Lysophospholipase L1 (2-acylglycerophosphotidate, n-C12:0) (periplasm) (rxn08796), EC 3.1.1.5
   H2O + 1-dodecanoyl-sn-glycerol 3-phosphate => H+ + Glycerol-3-phosphate + ddca  (cytosol)

147. Dethiobiotin:sulfur sulfurtransferase (rxn00796), EC 2.8.1.6
   2 S + Dethiobiotin => BIOT + H2S  (cytosol)

148. Biotin:apo-[acetyl-CoA:carbondioxide ligase (ADP-forming)] ligase (rxn06726), EC 6.3.4.15
   ATP + H+ + BIOT + Apo-[acetyl-CoA carboxylase] => PPi + AMP + Holo-[acetyl-CoA carboxylase]  (cytosol)

149. sn-Glycero-3-phospho-1-inositol glycerophosphohydrolase (rxn00889), EC 3.1.4.44, 3.1.4.46
   H2O + sn-glycero-3-Phospho-1-inositol => Glycerol-3-phosphate + L-Inositol  (cytosol)

150. S-(5-deoxy-D-ribos-5-yl)-L-homocysteine homocysteine-lyase (rxn00955), EC 4.4.1.21
   H2O + S-Ribosylhomocysteine => D-Ribose + Homocysteine  (cytosol)

151. N-D-ribosylpurine ribohydrolase (rxn01683), EC 3.2.2.1
   H2O + Nebularine <=> D-Ribose + Purine  (cytosol)

152. Purine nucleoside:orthophosphate ribosyltransferase (rxn01684), EC 2.4.2.1
   Phosphate + H+ + Nebularine <=> Purine + Ribose 1-phosphate  (cytosol)

153. Pyrimidine-nucleoside:orthophosphate alpha-D-ribosyltransferase (rxn01650), EC 2.4.2.2
   Phosphate + N-D-Ribosylpyrimidine <=> Pyrimidine + Ribose 1-phosphate  (cytosol)

154. citrate hydro-lyase (rxn00973), EC 4.2.1.3
   Citrate <=> Isocitrate  (cytosol)

155. ATP:cellobiose 6-phosphotransferase (rxn01049), EC 2.7.1.85
   ATP + CELB => ADP + cellobiose 6-phoshate  (cytosol)

156. 6-Phospho-beta-D-glucosyl-(1,4)-D-gluxose glucohydrolase (rxn00608), EC 3.2.1.86
   H2O + cellobiose 6-phoshate => D-Glucose + D-glucose-6-phosphate  (cytosol)

157. Amylomaltase (maltohexaose) (rxn08129), EC 2.4.1.25
   Maltose + Maltohexaose <=> D-Glucose + Maltoheptaose  (cytosol)

158. Glucokinase (rxn09502), EC 2.7.1.2
   ATP + D-Glucose => ADP + beta-D-Glucose 6-phosphate  (cytosol)

159. beta-glucosidase (methyl-alpha-D-glucoside) (rxn09978), EC 3.2.1.21
   H2O + alpha-Methyl-D-glucoside <=> D-Glucose + Methanol  (cytosol)

160. beta-glucosidase (rxn09979), EC 3.2.1.21
   H2O + beta-Methylglucoside <=> D-Glucose + Methanol  (cytosol)

161. Cellobiose 2-epimerase (rxn01052), EC 5.1.3.11
   CELB <=> D-Glucosyl-D-mannose  (cytosol)

162. Lactose 6-phosphate galactohydrolase (rxn01228), EC 3.2.1.23
   H2O + Lactose-6-phosphate => Phosphate + H+ + LACT  (cytosol)

163. Lactose galactohydrolase (rxn00816), EC 3.2.1.108, 3.2.1.23
   H2O + LACT => D-Glucose + Galactose  (cytosol)

164. aldose-1-epimerase (rxn08582), EC 5.1.3.3
   beta D-Galactose <=> Galactose  (cytosol)

165. N-Acyl-O-acetylneuraminate O-acetylesterase (rxn01321), EC 3.1.1.53
   H2O + N-Acetyl-O-acetylneuraminate => Acetate + H+ + Neu5Ac  (cytosol)

166. 3-Hydroxy-2-methylpropanoate:NAD+ oxidoreductase (rxn01480), EC 1.1.1.31, 1.1.1.35
   NADH + H+ + 3-Oxo-2-methylpropanoate => NAD + 3-Hydroxyisobutyrate  (cytosol)

167. Pyrimidine-5'-nucleotide phosphoribo(deoxyribo)hydrolase (rxn01562), EC 3.2.2.10
   H2O + Pyrimidine 5'-nucleotide => 3 H+ + ribose-5-phosphate + Pyrimidine  (cytosol)

168. D-Sedoheptulose-7-phosphate:thiamin diphosphate (rxn04678), EC 2.2.1.1
   TPP + Sedoheptulose7-phosphate <=> ribose-5-phosphate + 2-(1,2-Dihydroxyethyl)-TPP  (cytosol)

169. D-xylulose-5-phosphate:thiamin diphosphate (rxn04676), EC 2.2.1.1, 2.2.1.3
   TPP + D-Xylulose5-phosphate <=> Glyceraldehyde3-phosphate + 2-(1,2-Dihydroxyethyl)-TPP  (cytosol)

170. N-D-Ribosylpyrimidine ribohydrolase (rxn01563), EC 3.2.2.8
   H2O + N-D-Ribosylpyrimidine => H+ + D-Ribose + Pyrimidine  (cytosol)

171. Shikimate:NADP+ 5-oxidoreductase (rxn01741), EC 1.1.1.25
   NADPH + H+ + 5-Dehydroshikimate => NADP + Shikimate  (cytosol)

172. NG,NG-Dimethyl-L-arginine dimethylamidohydrolase (rxn01819), EC 3.5.3.18
   H2O + NG,NG-Dimethyl-L-arginine => Citrulline + (CH3)2NH  (cytosol)

173. L-Arabinono-1,5-lactone lactonohydrolase (rxn01829), EC 3.1.1.17
   H2O + L-Arabinono-1,5-lactone => H+ + L-Arabinonate  (cytosol)

174. 2-Acyl-sn-glycero-3-phosphocholine acylhydrolase (rxn01982), EC 3.1.1.5
   H2O + 3-Lysolecithin => Carboxylic acid + H+ + Glycerophosphocholine  (cytosol)

175. (R)-10-Hydroxystearate 10-hydro-lyase (rxn02023), EC 4.2.1.53
   H2O + Oleate => (R)-10-Hydroxystearate  (cytosol)

176. ATP:D-hexose 6-phosphotransferase (rxn02042), EC 2.7.1.1
   ATP + D-Hexose => ADP + D-Hexose 6-phosphate  (cytosol)

177. ATP:D-hexose 6-phosphotransferase (rxn02057), EC 2.7.1.1
   ATP + Sorbitol => ADP + Sorbitol 6-phosphate  (cytosol)

178. 2-Propyn-1-al:NAD+ oxidoreductase (rxn02106), EC 1.2.1.3
   H2O + NAD + 2-Propyn-1-al => NADH + 2 H+ + Propynoate  (cytosol)

179. dTDPglucose 4-epimerase (rxn02138), EC 5.1.3.2
   dTDPglucose <=> dTDP-galactose  (cytosol)

180. Galactosylglycerol galactohydrolase (rxn02581), EC 3.2.1.23
   H2O + Galactosylglycerol => Glycerol + Galactose  (cytosol)

181. (S,S)-Butane-2,3-diol:NAD+ oxidoreductase (rxn02632), EC 1.1.1.76
   NAD + (S,S)-2,3-Butanediol <=> NADH + H+ + (S)-Acetoin  (cytosol)

182. Digalactosylceramide galactohydrolase (rxn02822), EC 3.2.1.22
   H2O + Digalactosylceramide => Galactose + Cerebroside  (cytosol)

183. N-Acetylmuramoyl-Ala amidohydrolase (rxn02875), EC 3.5.1.28
   H2O + N-Acetylmuramoyl-Ala <=> L-Alanine + N-Acetyl-D-muramoate  (cytosol)

184. g-glutamyltransferase (rxn09521), EC 2.3.2.2
   L-Alanine + GSH <=> Cys-Gly + 5-L-Glutamyl-L-alanine  (cytosol)

185. N-Acetylmuramoyl-Ala amidohydrolase (rxn14346), EC 3.5.1.28
   H2O + N-Acetylmuramoyl-Ala <=> L-Alanine + N-Acetylmuramate  (cytosol)

186. Trihexosylceramide N-acetylhexosaminohydrolase (rxn02922), EC 3.2.1.52
   H2O + Globoside => N-Acetyl-D-chondrosamine + Trihexosylceramide  (cytosol)

187. (S)-4-Amino-5-oxopentanoate:NADP+ 5-oxidoreductase (rxn02990), EC 1.2.1.41
   NADP + Phosphate + L-Glutamate1-semialdehyde <=> NADPH + L-Glutamyl 1-phosphate  (cytosol)

188. Androstan-3alpha,17beta-diol:NAD+ oxidoreductase (rxn03008), EC 1.1.1.53
   NADH + H+ + Androstanolone => NAD + Androstan-3alpha,17beta-diol  (cytosol)

189. Glycoprotein-N-acetyl-D-glucosaminyl-phospho-D-mannose (rxn03036), EC 3.1.4.45
   H2O + Glycoprotein N-acetyl-D-glucosaminyl-phospho-D-mannose => N-Acetyl-D-glucosamine + Glycoprotein phospho-D-mannose  (cytosol)

190. Glycodeoxycholate amidohydrolase (rxn03094), EC 3.5.1.24
   H2O + Glycodeoxycholate <=> Glycine + Deoxycholate  (cytosol)

191. aminopeptidase (pro-gly) (rxn08133), EC 3.4.11.2
   H2O + L-Prolinylglycine <=> Glycine + L-Proline  (cytosol)

192. acetyl-phosphate ammonia:thioredoxin disulfide (rxn11676), EC 1.21.4.2
   Phosphate + Glycine + 2 H+ + trdrd => H2O + NH3 + Acetylphosphate + trdox  (cytosol)

193. peptide-L-methionine:thioredoxin-disulfide S-oxidoreductase (rxn06595), EC 1.8.4.11
   H2O + trdox + Peptide-L-methionine <=> trdrd + Peptide-L-methionine (S)-S-oxide  (cytosol)

194. cysteine synthase (Thiosulfate) (rxn05733), EC 4.2.99.8, 2.5.1.47, 2.5.1.49
   H2S2O3 + O-Acetyl-L-serine + trdrd => Acetate + Sulfite + L-Cysteine + trdox  (cytosol)

195. L-methionine:thioredoxin-disulfide S-oxidoreductase (rxn07437), EC 1.8.4.11, 1.8.4.13
   H2O + L-Methionine + trdox <=> trdrd + L-Methionine (S)-S-oxide  (cytosol)

196. 2'-Deoxyribonucleoside triphosphate:oxydized-thioredoxin (rxn06648), EC 1.17.4.2
   Ribonucleoside triphosphate + trdrd => H2O + 2'-Deoxyribonucleoside triphosphate + trdox  (cytosol)

197. peptide-methionine:thioredoxin-disulfide S-oxidoreductase (rxn07438), EC 1.8.4.12
   H2O + trdox + Peptide-L-methionine <=> trdrd + Peptide-L-methionine (R)-S-oxide  (cytosol)

198. proline oxidase (rxn13741), EC 1.5.1.2
   L-Proline + Ubiquinone-8 => H+ + 1-Pyrroline-5-carboxylate + Ubiquinol-8  (cytosol)

199. Taurodeoxycholate amidohydrolase (rxn03095), EC 3.5.1.24
   H2O + Taurodeoxycholate <=> Taurine + Deoxycholate  (cytosol)

200. 1-(1-Alkenyl)-sn-glycero-3-phosphocholine acylhydrolase (rxn03102), EC 3.1.1.5
   H2O + 1-Alkenylglycerophosphocholine => H+ + Glycerophosphocholine + Alkenate  (cytosol)